A KEGG organism pathway
Organism: Martelella lutilitoris (Prokaryotes > Bacteria > Alphaproteobacteria > Martelella)
Derived from the reference map by orthology, which does not show that the pathway is active here.

Reaction sequence 1
(1) Pyruvate + Thiamin diphosphate => 2-(alpha-Hydroxyethyl)thiamine diphosphate. Pyruvate + Thiamin diphosphate <=> 2-(alpha-Hydroxyethyl)thiamine diphosphate + CO2 (R00014, EC 1.2.4.1). Catalysed by pyruvate dehydrogenase E1 component subunit alpha: pdhA (JET14_09430); pyruvate dehydrogenase E1 component subunit beta: JET14_09435.
(2) 2-(alpha-Hydroxyethyl)thiamine diphosphate + Enzyme N6-(lipoyl)lysine <=> [Dihydrolipoyllysine-residue acetyltransferase] S-acetyldihydrolipoyllysine + Thiamin diphosphate (R03270, EC 1.2.4.1). Catalysed by pyruvate dehydrogenase E1 component subunit alpha: pdhA; pyruvate dehydrogenase E1 component subunit beta: JET14_09435.
(3) [Dihydrolipoyllysine-residue acetyltransferase] S-acetyldihydrolipoyllysine <=> Acetyl-CoA + Enzyme N6-(dihydrolipoyl)lysine. Acetyl-CoA + Enzyme N6-(dihydrolipoyl)lysine <=> CoA + [Dihydrolipoyllysine-residue acetyltransferase] S-acetyldihydrolipoyllysine (R02569, EC 2.3.1.12). Catalysed by pyruvate dehydrogenase E2 component (dihydrolipoyllysine-residue acetyltransferase): JET14_09440.
* Alternative to steps 1-3: Pyruvate => Acetyl-CoA. Pyruvate + CoA + NAD+ <=> Acetyl-CoA + CO2 + NADH + H+ (R00209, EC 1.2.1.104). Catalysed by pyruvate dehydrogenase E1 component subunit alpha: pdhA; pyruvate dehydrogenase E1 component subunit beta: JET14_09435; dihydrolipoyl dehydrogenase: JET14_05205, lpdA (JET14_09455); pyruvate dehydrogenase E2 component (dihydrolipoyllysine-residue acetyltransferase): JET14_09440.
(4) Enzyme N6-(dihydrolipoyl)lysine <=> Enzyme N6-(lipoyl)lysine. Enzyme N6-(dihydrolipoyl)lysine + NAD+ <=> Enzyme N6-(lipoyl)lysine + NADH + H+ (R07618, EC 1.8.1.4). Catalysed by dihydrolipoyl dehydrogenase: JET14_05205, lpdA.

Reaction sequence 2
(1) Acetyl-CoA <=> Acetyl phosphate. Acetyl-CoA + Orthophosphate <=> CoA + Acetyl phosphate (R00230, EC 2.3.1.8). Catalysed by phosphate acetyltransferase: pta (JET14_14375), JET14_20120.
(2) Acetyl phosphate <=> Acetate. ATP + Acetate <=> ADP + Acetyl phosphate (R00315, EC 2.7.2.1). Catalysed by acetate kinase: JET14_07955.

Reaction sequence 3
(1) (S)-Malate <=> Pyruvate + CO2. (S)-Malate + NADP+ <=> Pyruvate + CO2 + NADPH + H+ (R00216, EC 1.1.1.40). Catalysed by malate dehydrogenase (oxaloacetate-decarboxylating)(NADP+): JET14_05005.
(2) Pyruvate <=> Phosphoenolpyruvate. ATP + Pyruvate + Orthophosphate <=> AMP + Phosphoenolpyruvate + Diphosphate (R00206, EC 2.7.9.1). Catalysed by pyruvate, orthophosphate dikinase: JET14_16200.

Further reactions
* Oxaloacetate <=> (S)-Malate. (S)-Malate + NAD+ <=> Oxaloacetate + NADH + H+ (R00342, EC 1.1.1.37). Catalysed by malate dehydrogenase: mdh (JET14_05170).
* Phosphoenolpyruvate => Pyruvate. ATP + Pyruvate <=> ADP + Phosphoenolpyruvate (R00200, EC 2.7.1.40). Catalysed by pyruvate kinase: JET14_01535, pyk (JET14_16385).
* Acetyl-CoA + Formate <=> Pyruvate. Acetyl-CoA + Formate <=> CoA + Pyruvate (R00212, EC 2.3.1.54). Catalysed by formate C-acetyltransferase: pflB (JET14_11820).
* Acetate <=> Acetyl adenylate. ATP + Acetate <=> Diphosphate + Acetyl adenylate (R00316, EC 6.2.1.1). Catalysed by acetyl-CoA synthetase: acs (JET14_00455).
* Acetyl adenylate <=> Acetyl-CoA. Acetyl adenylate + CoA <=> AMP + Acetyl-CoA (R00236, EC 6.2.1.1). Catalysed by acetyl-CoA synthetase: acs.
* Acetyl-CoA => Acetoacetyl-CoA. 2 Acetyl-CoA <=> CoA + Acetoacetyl-CoA (R00238, EC 2.3.1.9). Catalysed by acetyl-CoA C-acetyltransferase: JET14_04815.
* Acetyl-CoA => (S)-Malate. (S)-Malate + CoA <=> Acetyl-CoA + H2O + Glyoxylate (R00472, EC 2.3.3.9). Catalysed by malate synthase: JET14_01165.
* Pyruvate => Oxaloacetate. ATP + Pyruvate + HCO3- <=> ADP + Orthophosphate + Oxaloacetate (R00344, EC 6.4.1.1). Catalysed by pyruvate carboxylase: pyc (JET14_00425).
* Pyruvate => Acetate. Pyruvate + Ubiquinone + H2O <=> Acetate + Ubiquinol + CO2 (R03145, EC 1.2.5.1). Catalysed by pyruvate dehydrogenase (quinone): poxB (JET14_09325), JET14_10575.
* Acetyl-CoA => Malonyl-CoA. ATP + Acetyl-CoA + HCO3- <=> ADP + Orthophosphate + Malonyl-CoA (R00742, EC 6.4.1.2). Catalysed by acetyl-CoA carboxylase, biotin carboxylase subunit: accC (JET14_06605); acetyl-CoA carboxylase carboxyl transferase subunit alpha: JET14_02605; acetyl-CoA carboxylase carboxyl transferase subunit beta: JET14_00155; acetyl-CoA carboxylase biotin carboxyl carrier protein: JET14_06610.
* Acetyl-CoA <=> Acetate. Acetyl-CoA + Propanoate <=> Acetate + Propanoyl-CoA (R00928, EC 2.8.3.1). Catalysed by propionate CoA-transferase: JET14_00055.
* Acetyl-CoA => alpha-Isopropylmalate. alpha-Isopropylmalate + CoA <=> Acetyl-CoA + 3-Methyl-2-oxobutanoic acid + H2O (R01213, EC 2.3.3.13). Catalysed by 2-isopropylmalate synthase: leuA (JET14_03165), JET14_11090.
* (R)-Lactate => Pyruvate. (R)-Lactate + 2 Ferricytochrome c <=> Pyruvate + 2 Ferrocytochrome c + 2 H+ (R00197, EC 1.1.2.4). Catalysed by D-lactate dehydrogenase (cytochrome): JET14_07195.
* (R)-Lactate <=> Pyruvate. (R)-Lactate + NAD+ <=> Pyruvate + NADH + H+ (R00704, EC 1.1.1.28). Catalysed by D-lactate dehydrogenase: JET14_15575.
* Oxaloacetate <=> Phosphoenolpyruvate. ATP + Oxaloacetate <=> ADP + Phosphoenolpyruvate + CO2 (R00341, EC 4.1.1.49). Catalysed by phosphoenolpyruvate carboxykinase (ATP): JET14_20480.
* Phosphoenolpyruvate => Pyruvate. Nucleoside triphosphate + Pyruvate <=> NDP + Phosphoenolpyruvate (R02320, EC 2.7.1.40). Catalysed by pyruvate kinase: JET14_01535, pyk.
* (S)-Malate <=> Fumarate. (S)-Malate <=> Fumarate + H2O (R01082, EC 4.2.1.2). Catalysed by fumarate hydratase, class II: fumC (JET14_11745).
* (S)-Lactate => Pyruvate. (S)-Lactate + 2 Ferricytochrome c <=> Pyruvate + 2 Ferrocytochrome c + 2 H+ (R00196, EC 1.1.2.3). Catalysed by L-lactate dehydrogenase (cytochrome): JET14_04895.
* Acetaldehyde <=> Acetyl-CoA. Acetaldehyde + CoA + NAD+ <=> Acetyl-CoA + NADH + H+ (R00228, EC 1.2.1.10). Catalysed by acetaldehyde dehydrogenase / alcohol dehydrogenase: adhE (JET14_02275); acetaldehyde dehydrogenase: JET14_11060.
* Acetaldehyde <=> Acetate. Acetaldehyde + NAD+ + H2O <=> Acetate + NADH + H+ (R00710, EC 1.2.1.3). Catalysed by aldehyde dehydrogenase (NAD+): JET14_04380, JET14_16085, JET14_08105.
* Acetaldehyde <=> Acetate. Acetaldehyde + NADP+ + H2O <=> Acetate + NADPH + H+ (R00711, EC 1.2.1.-). Catalysed by aldehyde dehydrogenase: JET14_09210.
* Ethanol <=> Acetaldehyde. Ethanol + NAD+ <=> Acetaldehyde + NADH + H+ (R00754, EC 1.1.1.1). Catalysed by S-(hydroxymethyl)glutathione dehydrogenase / alcohol dehydrogenase: JET14_10240; acetaldehyde dehydrogenase / alcohol dehydrogenase: adhE.
* (R)-S-Lactoylglutathione => (R)-Lactate. (R)-S-Lactoylglutathione + H2O <=> Glutathione + (R)-Lactate (R01736, EC 3.1.2.6). Catalysed by hydroxyacylglutathione hydrolase: gloB (JET14_02510), JET14_16440.
* (R)-Lactaldehyde <=> Methylglyoxal. (R)-Lactaldehyde + NAD+ <=> Methylglyoxal + NADH + H+ (R02527, EC 1.1.1.79). Catalysed by glyoxylate/hydroxypyruvate reductase: JET14_01295.
* (R)-S-Lactoylglutathione <=> Methylglyoxal. (R)-S-Lactoylglutathione <=> Glutathione + Methylglyoxal (R02530, EC 4.4.1.5). Catalysed by lactoylglutathione lyase: JET14_00465, JET14_10600, JET14_20105, JET14_09930.

The pathway described above: Pyruvate metabolism - Martelella lutilitoris
KEGG pathway mlut00620
Class: Metabolism > Carbohydrate metabolism

Modules complete in this genome
* Phosphate acetyltransferase-acetate kinase pathway, acetyl-CoA => acetate (M00579)
* Pyruvate oxidation, pyruvate => acetyl-CoA (M00307)
* CAM (Crassulacean acid metabolism), light (M00169)
